Phosphatidylethanolamine biosynthesis in Idiomarina tyrosinivorans

Class: Phospholipid metabolism. Proteins placed by automatic annotation (unreviewed entries).

Sub-pathway: phosphatidylethanolamine from CDP-diacylglycerol
Step 2 of 2: phosphatidylserine decarboxylase (EC 4.1.1.65). Genes: psd (CWI84_11400, A0A432ZF49)
  a 1,2-diacyl-sn-glycero-3-phospho-L-serine + H(+) = a 1,2-diacyl-sn-glycero-3-phosphoethanolamine + CO2 [RHEA:20828]
